XMP biosynthesis via de novo pathway in Ralstonia insidiosa

Class: Purine metabolism. Proteins placed by automatic annotation (unreviewed entries).

Sub-pathway: XMP from IMP
Step 1 of 1: IMP dehydrogenase (EC 1.1.1.205). Genes: guaB (A9Y76_08555, A0A191ZWS0)
  IMP + NAD(+) + H2O = XMP + NADH + H(+) [RHEA:11708]
